CDP-diacylglycerol biosynthesis I

Organism: Capsella grandiflora
Source: CgrandifloraCyc enzyme list, placed on PMN pathways by enzyme name (computationally predicted pathway/genome database)

Identifier: PWY-5667
Synonyms: CDP-diacylglycerol biosynthesis
Pathway class: CDP-diacylglycerol Biosynthesis
Part of: phosphatidylglycerol biosynthesis II (non-plastidic)
Linked pathways: glycerone phosphate -> glycolysis I (from glucose 6-phosphate); a CDP-diacylglycerol -> cardiolipin biosynthesis I -> phosphatidylserine and phosphatidylethanolamine biosynthesis I
Evidence in the reference record: experimental

Summary (from the reference record of this pathway):
Phospholipids are important membrane components. Most of the phospholipids belong to the category of phosphoglycerides. The simplest phosphoglycerides, which are known as phosphatidates, are composed of a glycerol molecule attached to two fatty acids and one phosphate group. The carboxyl group of each fatty acid is esterified to the hydroxyl groups on carbon-1 and carbon-2 of the glycerol molecule, while the phosphate group is attached to carbon-3 by an ester link. Phosphatidates are precursors for many phosphoglycerides found in animals, plants and yeast, including a phosphatidylinositol, a phosphatidylserine, a phosphatidylethanolamine, and a cardiolipin. As part of the synthesis of these phosphoglycerides, either the phosphatidate or the modifying compound need to be activated by CTP. In some cases, the modifying compound is activated, as in the case of choline and ethanolamine, which form CDP-choline and CDP-ethanolamine, respectively. However, in the case of other compounds, such as L-serine and myo-inositol, the phosphatidate is activated first, forming a CDP-diacylglycerol, which then reacts with the modifying compound to form the phosphoglyceride. In plants, this pathway is found in the cytosol. A variant pathway, CDP-diacylglycerol biosynthesis II operates in the plastid and provides the primary source of phosphatidyl glycerol in the plastids. More information can be found in superpathway of phospholipid biosynthesis II (plants).

Steps:
1. glycerone phosphate + NAD(P)H + H+ => sn-glycerol 3-phosphate + NAD(P)+ (EC 1.1.1.94; GLYC3PDEHYDROGBIOSYN-RXN)
   no enzyme is linked to this step in the database
2. an acyl-CoA + sn-glycerol 3-phosphate => a 2-lysophosphatidate + coenzyme A (EC 2.3.1.15; RXN-1381)
   enzyme: acyl-CoA:sn-glycerol-3-phosphate 1-O-acyltransferase, encoded by Cagra.1968s0023, Cagra.1968s0101, Cagra.0090s0027, Cagra.1671s0280, Cagra.1655s0027, Cagra.1655s0038, Cagra.3957s0001, Cagra.1261s0029, Cagra.15555s0001, Cagra.2519s0033, Cagra.2117s0053, Cagra.0334s0034
3. an acyl-CoA + a 2-lysophosphatidate => a phosphatidate + coenzyme A (EC 2.3.1.51; RXN-1623)
   enzyme: acyl-CoA:1-acyl-sn-glycerol-3-phosphate 2-O-acyltransferase, encoded by Cagra.0402s0027, Cagra.0210s0002, Cagra.2093s0016, Cagra.0062s0005, Cagra.0380s0069, Cagra.1226s0081, Cagra.1681s0057
4. CTP + a phosphatidate + H+ => a CDP-diacylglycerol + diphosphate (EC 2.7.7.41; CDPDIGLYSYN-RXN)
   enzyme: CTP:phosphatidate cytidyltransferase, encoded by Cagra.6011s0008, Cagra.1659s0006, Cagra.0239s0068, Cagra.0077s0005, Cagra.1696s0020, Cagra.4739s0016

Genes (25): Cagra.1968s0023, Cagra.1968s0101, Cagra.0090s0027, Cagra.1671s0280, Cagra.1655s0027, Cagra.1655s0038, Cagra.3957s0001, Cagra.1261s0029, Cagra.15555s0001, Cagra.2519s0033, Cagra.2117s0053, Cagra.0334s0034, Cagra.0402s0027, Cagra.0210s0002, Cagra.2093s0016, Cagra.0062s0005, Cagra.0380s0069, Cagra.1226s0081, Cagra.1681s0057, Cagra.6011s0008, Cagra.1659s0006, Cagra.0239s0068, Cagra.0077s0005, Cagra.1696s0020, Cagra.4739s0016
